# Novobiocin biosynthesis - Petrocella atlantisensis
KEGG pathway cbar00401
Organism: Petrocella atlantisensis (Prokaryotes > Bacteria > Clostridia > Petrocella)
Projected from a reference pathway through KEGG orthologs, so not all of it need apply to this organism.
Class: Metabolism > Biosynthesis of other secondary metabolites

[Reactions]
L-Tyrosine <=> 3-(4-Hydroxyphenyl)pyruvate. L-Tyrosine + 2-Oxoglutarate <=> 3-(4-Hydroxyphenyl)pyruvate + L-Glutamate (R00734, EC 2.6.1.9). Catalysed by histidinol-phosphate aminotransferase: hisC (PATL70BA_0099), hisC (PATL70BA_3124).
Prephenate => 3-(4-Hydroxyphenyl)pyruvate. Prephenate + NAD+ <=> 3-(4-Hydroxyphenyl)pyruvate + CO2 + NADH + H+ (R01728, EC 1.3.1.12). Catalysed by prephenate dehydrogenase: tyrA (PATL70BA_3123).
